Organism: Lolium perenne
Source: MapMan bin assignment (PLAZA 5.0)

Genes assigned to this bin (2):
- V3.Lp_chr6_0G19242
- V3.Lp_chr7_0.1G4750

MapMan bin: Vesicle trafficking > post-Golgi trafficking > target membrane fusion > membrane fusion complexes > Qc-type SNARE components > Bs14-group component
Identifier: 22.3.5.1.4.4
Parent bin: Vesicle trafficking > post-Golgi trafficking > target membrane fusion > membrane fusion complexes > Qc-type SNARE components
